MapMan bin: Photosynthesis > photophosphorylation > photosystem II > LHC-II complex > component LHCb5
Species: Punica granatum
Database: MapMan bin assignment (PLAZA 5.0)
Identifier: 1.1.1.1.3
Parent bin: Photosynthesis > photophosphorylation > photosystem II > LHC-II complex

Genes assigned to this bin (1):
- PGR042G0309
